Vitamin B6 metabolism - Bibersteinia trehalosi USDA-ARS-USMARC-189
KEGG pathway btrh00750
Organism: Bibersteinia trehalosi USDA-ARS-USMARC-189 (Prokaryotes > Bacteria > other Gammaproteobacteria > Bibersteinia)
The steps and any description are KEGG's general ones. This genome's genes are matched to them by orthology.
Class: Metabolism > Metabolism of cofactors and vitamins

Reactions
- 2-Oxo-3-hydroxy-4-phosphobutanoate <=> O-Phospho-4-hydroxy-L-threonine. O-Phospho-4-hydroxy-L-threonine + 2-Oxoglutarate <=> 2-Oxo-3-hydroxy-4-phosphobutanoate + L-Glutamate (R05085, EC 2.6.1.52). Catalysed by phosphoserine aminotransferase: F543_12480.
- Pyridoxine phosphate => Pyridoxal phosphate. Pyridoxine phosphate + Oxygen <=> Hydrogen peroxide + Pyridoxal phosphate (R00278, EC 1.4.3.5). Catalysed by pyridoxamine 5'-phosphate oxidase: F543_1000.
- D-Ribose 5-phosphate + D-Glyceraldehyde 3-phosphate + L-Glutamine => Pyridoxal phosphate. D-Ribose 5-phosphate + D-Glyceraldehyde 3-phosphate + L-Glutamine <=> Pyridoxal phosphate + L-Glutamate + 3 H2O + Orthophosphate (R10089, EC 4.3.3.6). Catalysed by pyridoxal 5'-phosphate synthase pdxS subunit: F543_15900; pyridoxal 5'-phosphate synthase pdxT subunit: F543_15910.
- O-Phospho-4-hydroxy-L-threonine => 4-Hydroxy-L-threonine. O-Phospho-4-hydroxy-L-threonine + H2O <=> 4-Hydroxy-L-threonine + Orthophosphate (R05086, EC 4.2.3.1). Catalysed by threonine synthase: F543_4600.
- Pyridoxal => Pyridoxal phosphate. ATP + Pyridoxal <=> ADP + Pyridoxal phosphate (R00174, EC 2.7.1.35). Catalysed by pyridoxine kinase: F543_1400.
- Pyridoxal phosphate => Pyridoxal. Pyridoxal phosphate + H2O <=> Pyridoxal + Orthophosphate (R00173, EC 3.1.3.74). Catalysed by pyridoxal phosphatase: F543_13390; sugar-phosphatase / pyridoxal phosphatase: F543_7090.
- Pyridoxine <=> Pyridoxal. Pyridoxine + Oxygen <=> Pyridoxal + Hydrogen peroxide (R01711, EC 1.4.3.5). Catalysed by pyridoxamine 5'-phosphate oxidase: F543_1000.
- Pyridoxine => Pyridoxine phosphate. ATP + Pyridoxine <=> ADP + Pyridoxine phosphate (R01909, EC 2.7.1.35). Catalysed by pyridoxine kinase: F543_1400.
- Pyridoxine phosphate => Pyridoxine. Pyridoxine + Orthophosphate <=> Pyridoxine phosphate + H2O (R01911, EC 3.1.3.74). Catalysed by sugar-phosphatase / pyridoxal phosphatase: F543_7090.
- Pyridoxamine phosphate => Pyridoxal phosphate. Pyridoxamine phosphate + H2O + Oxygen <=> Pyridoxal phosphate + Ammonia + Hydrogen peroxide (R00277, EC 1.4.3.5). Catalysed by pyridoxamine 5'-phosphate oxidase: F543_1000.
- Pyridoxamine <=> Pyridoxal. Pyridoxamine + H2O + Oxygen <=> Pyridoxal + Ammonia + Hydrogen peroxide (R01710, EC 1.4.3.5). Catalysed by pyridoxamine 5'-phosphate oxidase: F543_1000.
- Pyridoxamine => Pyridoxamine phosphate. ATP + Pyridoxamine <=> ADP + Pyridoxamine phosphate (R02493, EC 2.7.1.35). Catalysed by pyridoxine kinase: F543_1400.

Modules complete in this genome
- Pyridoxal phosphate biosynthesis, R5P + glyceraldehyde-3P + glutamine => pyridoxal-P (M00916)
